# Protein processing in endoplasmic reticulum - Phocaeicola vulgatus
KEGG pathway bvu04141
Organism: Phocaeicola vulgatus (Prokaryotes > Bacteria > Bacteroidota > Phocaeicola)
Genes are placed on KEGG's reference pathway by orthology. The organism may not use every step.
Class: Genetic Information Processing > Folding, sorting and degradation

The endoplasmic reticulum (ER) is a subcellular organelle where proteins are folded with the help of lumenal chaperones. Newly synthesized peptides enter the ER via the sec61 pore and are glycosylated. Correctly folded proteins are packaged into transport vesicles that shuttle them to the Golgi complex. Misfolded proteins are retained within the ER lumen in complex with molecular chaperones. Proteins that are terminally misfolded bind to BiP and are directed toward degradation through the proteasome in a process called ER-associated degradation (ERAD). Accumulation of misfolded proteins in the ER causes ER stress and activates a signaling pathway called the unfolded protein response (UPR). In certain severe situations, however, the protective mechanisms activated by the UPR are not sufficient to restore normal ER function and cells die by apoptosis.

[Genes]
* BVU_3300: chaperone protein [K04079]
* BVU_3514: small heat shock protein [K13993]
* BVU_3771: small heat shock protein [K13993]
* BVU_3995: small heat shock protein [K13993]
